Organism: Amborella trichopoda
Source: MapMan bin assignment (PLAZA 5.0)

Genes assigned to this bin (1):
- ATR0693G293

MapMan bin: RNA processing > organelle machinery > pre-mRNA splicing > plastidial RNA splicing > group-II intron splicing > basal splicing factor (RH3)
Identifier: 16.11.4.1.1.5
Parent bin: RNA processing > organelle machinery > pre-mRNA splicing > plastidial RNA splicing > group-II intron splicing
